CDP-diacylglycerol biosynthesis in Aedoeadaptatus nemausensis

Class: Phospholipid metabolism. Proteins placed by automatic annotation (unreviewed entries).

Sub-pathway: CDP-diacylglycerol from sn-glycerol 3-phosphate
Step 3 of 3: phosphatidate cytidylyltransferase (EC 2.7.7.41). Genes: PEPNEM18_00413 (A0A6V6XZK2)
  a 1,2-diacyl-sn-glycero-3-phosphate + CTP + H(+) = a CDP-1,2-diacyl-sn-glycerol + diphosphate [RHEA:16229]
